Pathway: O-Antigen nucleotide sugar biosynthesis - Aeromicrobium sp. A1-2
KEGG pathway aeb00541
Organism: Aeromicrobium sp. A1-2 (Prokaryotes > Bacteria > Actinomycetota > Aeromicrobium)
Genes are placed on KEGG's reference pathway by orthology. The organism may not use every step.
Class: Metabolism > Glycan biosynthesis and metabolism

dTDP-L-Rha biosynthesis, Glc-1P => dTDP-L-Rha (module M00793, complete in this genome):
1) D-Glucose 1-phosphate => dTDP-glucose. dTTP + D-Glucose 1-phosphate <=> Diphosphate + dTDP-glucose (R02328, EC 2.7.7.24). Catalysed by glucose-1-phosphate thymidylyltransferase: rfbA (C6I20_12545).
2) dTDP-glucose => dTDP-4-oxo-6-deoxy-D-glucose. dTDP-glucose <=> dTDP-4-oxo-6-deoxy-D-glucose + H2O (R06513, EC 4.2.1.46). Catalysed by dTDP-glucose 4,6-dehydratase: rfbB (C6I20_12550).
3) dTDP-4-oxo-6-deoxy-D-glucose <=> dTDP-4-dehydro-beta-L-rhamnose (R06514, EC 5.1.3.13). Catalysed by dTDP-4-dehydrorhamnose 3,5-epimerase/reductase: C6I20_12555.
4) dTDP-4-dehydro-beta-L-rhamnose => dTDP-L-rhamnose. dTDP-L-rhamnose + NADP+ <=> dTDP-4-dehydro-beta-L-rhamnose + NADPH + H+ (R02777, EC 1.1.1.133). Catalysed by dTDP-4-dehydrorhamnose 3,5-epimerase/reductase: C6I20_12555.

Further reactions:
- UDP-N-acetyl-alpha-D-glucosamine => UDP-N-acetyl-2-amino-2-deoxy-D-glucuronate. UDP-N-acetyl-alpha-D-glucosamine + 2 NAD+ + H2O <=> UDP-N-acetyl-2-amino-2-deoxy-D-glucuronate + 2 NADH + 2 H+ (R00421, EC 1.1.1.136). Catalysed by UDP-N-acetyl-D-glucosamine dehydrogenase: C6I20_13505.
- UDP-2-acetamido-3-amino-2,3-dideoxy-alpha-D-glucuronate => UDP-2,3-diacetamido-2,3-dideoxy-alpha-D-glucuronate. Acetyl-CoA + UDP-2-acetamido-3-amino-2,3-dideoxy-alpha-D-glucuronate <=> CoA + UDP-2,3-diacetamido-2,3-dideoxy-alpha-D-glucuronate (R10100, EC 2.3.1.201). Catalysed by UDP-2-acetamido-3-amino-2,3-dideoxy-glucuronate N-acetyltransferase: C6I20_12010.
- GDP-mannose => GDP-4-dehydro-6-deoxy-D-mannose. GDP-mannose <=> GDP-4-dehydro-6-deoxy-D-mannose + H2O (R00888, EC 4.2.1.47). Catalysed by GDPmannose 4,6-dehydratase: C6I20_14190.
- UDP-N-acetyl-alpha-D-glucosamine <=> UDP-N-acetyl-D-mannosamine (R00420, EC 5.1.3.14). Catalysed by UDP-N-acetylglucosamine 2-epimerase (non-hydrolysing): C6I20_13500.
- D-Mannose 1-phosphate <=> GDP-mannose. GTP + D-Mannose 1-phosphate <=> Diphosphate + GDP-mannose (R00885, EC 2.7.7.13). Catalysed by mannose-1-phosphate guanylyltransferase: C6I20_13265.
- D-Glucose 1-phosphate <=> UDP-glucose. UTP + D-Glucose 1-phosphate <=> Diphosphate + UDP-glucose (R00289, EC 2.7.7.9). Catalysed by UTP--glucose-1-phosphate uridylyltransferase: C6I20_12420.
- N-Acetyl-alpha-D-glucosamine 1-phosphate => UDP-N-acetyl-alpha-D-glucosamine. UTP + N-Acetyl-alpha-D-glucosamine 1-phosphate <=> Diphosphate + UDP-N-acetyl-alpha-D-glucosamine (R00416, EC 2.7.7.23). Catalysed by bifunctional UDP-N-acetylglucosamine pyrophosphorylase / glucosamine-1-phosphate N-acetyltransferase: glmU (C6I20_12150).

Modules complete in this genome:
- dTDP-L-Rha biosynthesis, Glc-1P => dTDP-L-Rha (M00793)
